A KEGG organism pathway
Organism: Fulmarus glacialis (Northern fulmar) (Eukaryotes > Animals > Birds > other Neoaves)
Projected from a reference pathway through KEGG orthologs, so not all of it need apply to this organism.

Reaction sequence 1 (genes listed for only part of it)
1) Keratan sulfate => (Gal)2 (GlcNAc)2 (S)3. Reaction R07805. No gene is listed for this step.
2) (Gal)2 (GlcNAc)2 (S)3 => (Gal)2 (GlcNAc)2 (S)2. G01945 + H2O <=> G01977 + Sulfate (R07806, EC 3.1.6.4). Catalysed by N-acetylgalactosamine-6-sulfatase: GALNS (104069072).
3) (Gal)2 (GlcNAc)2 (S)2 => (Gal)1 (GlcNAc)2 (S)2. G01977 + H2O <=> G13073 + D-Galactose (R07807, EC 3.2.1.23). Catalysed by beta-galactosidase: GLB1 (104073248).
4) (Gal)1 (GlcNAc)2 (S)2 => (Gal)1 (GlcNAc)2 (S)1. G13073 + H2O <=> G13074 + Sulfate (R07808, EC 3.1.6.14). Catalysed by N-acetylglucosamine-6-sulfatase: GNS (104081974).
5) (Gal)1 (GlcNAc)2 (S)1 => (Gal)1 (GlcNAc)1 (S)1. G13074 + H2O <=> G01391 + N-Acetyl-D-glucosamine (R07809, EC 3.2.1.52). Catalysed by hexosaminidase: 104069365, HEXA (104077049).
  Alternative to steps 4-5: (Gal)1 (GlcNAc)2 (S)2 => (Gal)1 (GlcNAc)1 (S)1. G13073 + H2O <=> G01391 + N-Acetyl-D-glucosamine 6-sulfate (R07810, EC 3.2.1.52). Catalysed by hexosaminidase: 104069365, HEXA.

Reaction sequence 2 (genes listed for only part of it)
1) Heparan sulfate <=> (GlcA)2 (GlcN)1 (GlcNAc)1 (LIdoA)1 (S)4. Heparan sulfate + H2O <=> Heparan sulfate + G13034 (R07811, EC 3.2.1.166, 3.2.1.-). Catalysed by heparanase: HPSE (104070099); heparanase 2: HPSE2 (104078099).
2) (GlcA)2 (GlcN)1 (GlcNAc)1 (LIdoA)1 (S)4 => (GlcA)2 (GlcN)1 (GlcNAc)1 (LIdoA)1 (S)3. G13034 + H2O <=> G13035 + Sulfate (R07812, EC 3.1.6.13). Catalysed by iduronate 2-sulfatase: IDS (104075144).
3) (GlcA)2 (GlcN)1 (GlcNAc)1 (LIdoA)1 (S)3 => (GlcA)2 (GlcN)1 (GlcNAc)1 (S)3. G13035 + H2O <=> G13036 + L-Iduronic acid (R07813, EC 3.2.1.76). Catalysed by L-iduronidase: IDUA (104079274).
4) (GlcA)2 (GlcN)1 (GlcNAc)1 (S)3 => (GlcA)2 (GlcN)1 (GlcNAc)1 (S)2. G13036 + H2O <=> G13037 + Sulfate (R07814, EC 3.10.1.1). Catalysed by N-sulfoglucosamine sulfohydrolase: SGSH (104077606).
5) (GlcA)2 (GlcN)1 (GlcNAc)1 (S)2 => (GlcA)2 (GlcNAc)2 (S)2. Acetyl-CoA + G13037 <=> CoA + G13038 (R07815, EC 2.3.1.78). Catalysed by heparan-alpha-glucosaminide N-acetyltransferase: HGSNAT (104076952).
6) (GlcA)2 (GlcNAc)2 (S)2 => (GlcA)2 (GlcNAc)1 (S)2. Reaction R07816. No gene is listed for this step.
7) (GlcA)2 (GlcNAc)1 (S)2 => (GlcA)2 (GlcNAc)1 (S)1. Reaction R07817. No gene is listed for this step.
8) (GlcA)2 (GlcNAc)1 (S)1 => (GlcA)1 (GlcNAc)1 (S)1. Reaction R07818. No gene is listed for this step.
9) (GlcA)1 (GlcNAc)1 (S)1 => (GlcA)1 (GlcNAc)1. G09660 + H2O <=> G02632 + Sulfate (R07819, EC 3.1.6.14). Catalysed by N-acetylglucosamine-6-sulfatase: GNS.

Reaction sequence 3 (genes listed for only part of it)
1) Dermatan sulfate => (GalNAc)2 (GlcA)1 (LIdoA)1 (S)3. Reaction R07820. No gene is listed for this step.
2) (GalNAc)2 (GlcA)1 (LIdoA)1 (S)3 => (GalNAc)2 (GlcA)1 (LIdoA)1 (S)2. G13041 + H2O <=> G13042 + Sulfate (R07821, EC 3.1.6.13). Catalysed by iduronate 2-sulfatase: IDS.
3) (GalNAc)2 (GlcA)1 (LIdoA)1 (S)2 => (GalNAc)2 (GlcA)1 (S)2. G13042 + H2O <=> G12336 + L-Iduronic acid (R07822, EC 3.2.1.76). Catalysed by L-iduronidase: IDUA.
4) (GalNAc)2 (GlcA)1 (S)2 => (GalNAc)2 (GlcA)1 (S)1. Reaction R07823. No gene is listed for this step.
5) (GalNAc)2 (GlcA)1 (S)1 => DWA-2. G13043 + H2O <=> DWA-2 + N-Acetylgalactosamine (R07824, EC 3.2.1.35). Catalysed by hyaluronoglucosaminidase: SPAM1 (104082872), HYAL4 (104082873), 104082874.

Further reactions
  (GalNAc)2 (GlcA)1 (S)2 => DWA-2. G12336 + H2O <=> DWA-2 + N-Acetylgalactosamine 4-sulfate (R07825, EC 3.2.1.35). Catalysed by hyaluronoglucosaminidase: SPAM1, HYAL4, 104082874.
  Hyaluronic acid => (GlcA)2 (GlcNAc)2. Hyaluronic acid + H2O <=> Hyaluronic acid + G00526 (R10905, EC 3.2.1.35). Catalysed by hyaluronoglucosaminidase: SPAM1, HYAL4, 104082874.

This pathway is Glycosaminoglycan degradation - Fulmarus glacialis (Northern fulmar).
KEGG pathway fga00531
Class: Metabolism > Glycan biosynthesis and metabolism

Modules complete in this genome
  Keratan sulfate degradation (M00079)
